A KEGG organism pathway
Organism: Dolichospermum heterosporum (Prokaryotes > Bacteria > Cyanobacteriota > Dolichospermum)
Genes are placed on KEGG's reference pathway by orthology. The organism may not use every step.
Only part of this genome's gene assignments is listed here.

[Reactions]
Acetyl phosphate <=> Acetate. ATP + Acetate <=> ADP + Acetyl phosphate (R00315, EC 2.7.2.1). Catalysed by acetate kinase: NG743_23175.
Taurine => 5-L-Glutamyl-taurine. (5-L-Glutamyl)-peptide + Taurine <=> Peptide + 5-L-Glutamyl-taurine (R01687, EC 2.3.2.2). Catalysed by gamma-glutamyltranspeptidase / glutathione hydrolase: ggt (NG743_04860).
L-Alanine <=> Pyruvate. L-Alanine + NAD+ + H2O <=> Pyruvate + Ammonia + NADH + H+ (R00396, EC 1.4.1.1). Catalysed by alanine dehydrogenase: ald (NG743_20495).

Name of this pathway: Taurine and hypotaurine metabolism - Dolichospermum heterosporum
KEGG pathway dht00430
Class: Metabolism > Metabolism of other amino acids
